Pathway: Inflammatory bowel disease - Cricetulus griseus (Chinese hamster)
KEGG pathway cge05321
Organism: Cricetulus griseus (Chinese hamster) (Eukaryotes > Animals > Mammals > Rodents)
The steps and any description are KEGG's general ones. This genome's genes are matched to them by orthology.
Class: Human Diseases > Immune disease

Inflammatory bowel disease (IBD), which includes Crohn disease (CD) and ulcerative colitis (UC), is characterized by chronic inflammation of the gastrointestinal tract due to environmental and genetic factors, infectious microbes, and the dysregulated immune system. Although many environmental factors (for example, geographic locations, smoking, etc.) affect the development of IBD, the most crucial might be the luminal (external) environment of the epithelial cells. There are pathogens that are found in increasing frequency in IBD. The microbial components such as flagellin, peptidoglycan, and lipopolysaccharide are recognized by receptors such as toll-like receptors (TLRs) and nucleotide-binding oligomerization domain (NOD) proteins, and also by antigen-presenting cells (APCs) in genetically susceptible host. The TLR recognition triggers the activation of NF-kappaB, leading to an inflammatory response. APC-expressed gene NOD2 has been associated with Crohn disease. In case of mutations of NOD2, negative regulation of IL-12 production is reduced with the stimulation of muramyl dipeptide (MDP), leading to CD. In addition, the APC mediates the differentiation of naive T cells into effector T cells (Th1, Th17, Th2) and natural killer T (NKT) cells. Th1 and Th17 cells produce high levels of IFN-gamma and IL-17, -22, respectively, both of which promote CD. In contrast, Th2 cells produce IL-4, -5, -10, which together with IL-13 from NKT induce UC.

Interactions and regulation (reference wiring, genes placed by orthology):
Tlr5 activates Nfkb1/Rela.
Nfkb1/Rela induces expression of Tnf.
Tlr2 activates Nfkb1/Rela.
Tlr4 activates Nfkb1/Rela.
Ifng activates Ifngr1/Ifngr2.
Ifngr1/Ifngr2 activates Stat1.
Stat1 induces expression of Tbx21.
Tbx21 inhibits and induces expression of Il4 and Il5.
Tbx21 induces expression of Il12rb2.
Il12rb2 activates 100769249 [STAT4].
Il12rb2 indirectly induces expression of Il18r1/Il18rap.
100769249 [STAT4] induces expression of Il2.
Il18r1/Il18rap indirectly activates 113834001 [JUN] and Nfkb1/Rela.
113834001 [JUN] induces expression of Ifng.
Nfkb1/Rela induces expression of Ifng.
Il18 activates Il18r1/Il18rap.
Nfkb1/Rela induces expression of Il12a/Il12b.
Il12a/Il12b activates Il12rb2 and Il12rb1.
Il12rb1 activates 100769249 [STAT4].
Il12rb1 indirectly induces expression of Il18r1/Il18rap.
100750512 [MHC2] group (100750512 [MHC2], 100759913 [MHC2], 100760208 [MHC2], 100759342 [MHC2], 100760794 [MHC2], 103161518 [MHC2], 100761373 [MHC2], 100752328 [MHC2], 100761951 [MHC2], 100766775 [MHC2], 100767068 [MHC2], 100762240 [MHC2], 100767639 [MHC2], 100774703 [MHC2], 100761082 [MHC2]) activates 100757609 [TRBV].
Tgfb1/Tgfb2/Tgfb3 indirectly activates Smad2/Smad3.
Il6 indirectly activates Stat3.
Stat3 induces expression of Il21.
Il21 activates Il21r.
Il21r activates Stat3.
Stat3 indirectly activates Il23r.
Il23r activates Stat3.
Stat3 induces expression of Rorc and Rora.
Rora induces expression of Il17a/Il17f and Il22.
Rorc induces expression of Il17a/Il17f and Il22.
Foxp3 inhibits Rorc.
Il23a activates Il23r and Il12rb1.
Il12rb1 activates Stat3.
Il4 activates Il4r and Il2rg.
Il2rg activates Stat6.
Stat6 induces expression of Gata3 and Il10.
Gata3 indirectly induces expression of Il4.
Gata3 induces expression of Il5 and Il13.
Gata3 indirectly inhibits Ifng.
Il4r activates Stat6.
113835141 [CMAF] induces expression of Il4.
Nfatc1 induces expression of Il4.
Tgfb1/Tgfb2/Tgfb3 indirectly activates Foxp3.

Genes:
Tlr2 (100771475): LOW QUALITY PROTEIN: toll-like receptor 2 [K10159]
Tlr4 (100689329): toll-like receptor 4 precursor [K10160]
Tlr5 (100772103): toll-like receptor 5 [K10168]
Nfkb1 (100770607): nuclear factor NF-kappa-B p105 subunit isoform X3 [K02580]
Rela (100763542): transcription factor p65 isoform X4 [K04735]
Nod2 (100759694): nucleotide-binding oligomerization domain-containing protein 2 isoform X1 [K10165]
100750512: H-2 class II histocompatibility antigen, E-S beta chain isoform X2 [K06752]
100759913: RLA class II histocompatibility antigen, DP alpha-1 chain [K06752]
100760208: HLA class II histocompatibility antigen, DO alpha chain [K06752]
100759342: HLA class II histocompatibility antigen, DP beta 1 chain [K06752]
100760794: class II histocompatibility antigen, M alpha chain [K06752]
103161518: HLA class II histocompatibility antigen, DO beta chain [K06752]
100761373: rano class II histocompatibility antigen, A beta chain isoform X2 [K06752]
100752328: H-2 class II histocompatibility antigen, I-E alpha chain [K06752]
100761951: LOW QUALITY PROTEIN: H-2 class II histocompatibility antigen, I-E beta chain-like [K06752]
100766775: LOW QUALITY PROTEIN: H-2 class II histocompatibility antigen, E-S beta chain-like isoform X2 [K06752]
100767068: H-2 class II histocompatibility antigen, E-D beta chain [K06752]
100762240: H-2 class II histocompatibility antigen, E-D beta chain-like isoform X2 [K06752]
100767639: H-2 class II histocompatibility antigen, E-U alpha chain isoform X2 [K06752]
100774703: LOW QUALITY PROTEIN: H-2 class II histocompatibility antigen, E-S beta chain [K06752]
100761082: class II histocompatibility antigen, M beta 1 chain [K06752]
100757609: T-cell receptor beta-2 chain C region [K10785]
Ifng (100768486): interferon gamma isoform X2 [K04687]
Ifngr1 (100772793): interferon gamma receptor 1 [K05132]
Ifngr2 (100768877): interferon gamma receptor 2 isoform X3 [K05133]
Stat1 (100755609): signal transducer and activator of transcription 1-alpha/beta isoform X1 [K11220]
Tbx21 (100762313): T-box transcription factor TBX21 isoform X2 [K10166]
Il4 (100755642): interleukin-4 [K05430]
Il5 (100755060): interleukin-5 [K05428]
Il12a (100760602): interleukin-12 subunit alpha [K05406]
Il12b (100764758): interleukin-12 subunit beta [K05425]
Il12rb2 (100758602): interleukin-12 receptor subunit beta-2 isoform X1 [K05064]
Il12rb1 (100763378): interleukin-12 receptor subunit beta-1 isoform X3 [K05063]
100769249: signal transducer and activator of transcription 4 isoform X3 [K11222]
Il2 (100755773): interleukin-2 [K05429]
Il18 (100750469): interleukin-18 isoform X1 [K05482]
Il18r1 (100758160): interleukin-18 receptor 1 [K05173]
Il18rap (100757868): interleukin-18 receptor accessory protein [K05174]
113834001: transcription factor AP-1 [K04448]
Tnf (100764780): tumor necrosis factor isoform X1 [K03156]
Il6 (100689186): interleukin-6 [K05405]
Il1a (100769260): interleukin-1 alpha [K04383]
Il1b (100775079): interleukin-1 beta [K04519]
Tgfb1 (100773359): transforming growth factor beta-1 proprotein isoform X2 [K13375]
Tgfb2 (100774918): transforming growth factor beta-2 proprotein isoform X1 [K13376]
Tgfb3 (100756831): transforming growth factor beta-3 proprotein isoform X1 [K13377]
Smad2 (100771578): mothers against decapentaplegic homolog 2 isoform X1 [K04500]
Smad3 (100759220): mothers against decapentaplegic homolog 3 isoform X3 [K23605]
Stat3 (100755865): signal transducer and activator of transcription 3 isoform X9 [K04692]
Il21 (100755479): interleukin-21 [K05434]
Il21r (100763133): LOW QUALITY PROTEIN: interleukin-21 receptor [K05075]
Il23a (100765061): interleukin-23 subunit alpha [K05426]
Il23r (100758310): interleukin-23 receptor [K05065]
Rorc (100769044): nuclear receptor ROR-gamma isoform X2 [K08534]
Rora (100759952): nuclear receptor ROR-alpha isoform X2 [K08532]
Foxp3 (100757421): forkhead box protein P3 [K10163]
Il17a (100750422): interleukin-17A [K05489]
Il17f (100751004): interleukin-17F isoform X2 [K05494]
Il22 (100768781): interleukin-22 [K05445]
Il4r (100762840): interleukin-4 receptor subunit alpha isoform X1 [K05071]
Il2rg (100756284): cytokine receptor common subunit gamma [K05070]
Stat6 (100753838): signal transducer and activator of transcription 6 isoform X1 [K11225]
Gata3 (100760238): trans-acting T-cell-specific transcription factor GATA-3 isoform X1 [K17895]
Il10 (100759320): interleukin-10 isoform X1 [K05443]
Il13 (100762597): interleukin-13 [K05435]
113835141: transcription factor Maf [K09035]
Nfatc1 (100764851): nuclear factor of activated T-cells, cytoplasmic 1 isoform X2 [K04446]

Related pathways:
Cytokine-cytokine receptor interaction; Antigen processing and presentation; Toll-like receptor signaling pathway; NOD-like receptor signaling pathway; JAK-STAT signaling pathway; Th17 cell differentiation; T cell receptor signaling pathway

References:
Melmed GY and Targan SR. Future biologic targets for IBD: potentials and pitfalls. Nat Rev Gastroenterol Hepatol 7:110-7 (2010) doi:10.1038/nrgastro.2009.218
Shih DQ and Targan SR. Immunopathogenesis of inflammatory bowel disease. World J Gastroenterol 14:390-400 (2008) doi:10.3748/wjg.14.390
Baumgart DC and Carding SR. Inflammatory bowel disease: cause and immunobiology. Lancet 369:1627-40 (2007) doi:10.1016/S0140-6736(07)60750-8
Strober W et al. Signalling pathways and molecular interactions of NOD1 and NOD2. Nat Rev Immunol 6:9-20 (2006) doi:10.1038/nri1747
Matricon J et al. Immunopathogenesis of inflammatory bowel disease. Self Nonself 1:299-309 (2010) doi:10.4161/self.1.4.13560
Agnello D et al. Cytokines and transcription factors that regulate T helper cell differentiation: new players and new insights. J Clin Immunol 23:147-61 (2003) doi:10.1023/A:1023381027062
Glimcher LH and Murphy KM. Lineage commitment in the immune system: the T helper lymphocyte grows up. Genes Dev 14:1693-711 (2000) doi:10.1101/gad.14.14.1693
Neurath MF et al. The role of Th1/Th2 polarization in mucosal immunity. Nat Med 8:567-73 (2002) doi:10.1038/nm0602-567
Afkarian M et al. T-bet is a STAT1-induced regulator of IL-12R expression in naive CD4+ T cells. Nat Immunol 3:549-57 (2002) doi:10.1038/ni794
Sartor RB. Microbial influences in inflammatory bowel diseases. Gastroenterology 134:577-94 (2008) doi:10.1053/j.gastro.2007.11.059
Yoshimoto T et al. IL-12 up-regulates IL-18 receptor expression on T cells, Th1 cells, and B cells: synergism with IL-18 for IFN-gamma production. J Immunol 161:3400-7 (1998) PMID:9759857
Hur SJ et al. Review of natural products actions on cytokines in inflammatory bowel disease. Nutr Res 32:801-16 (2012) doi:10.1016/j.nutres.2012.09.013
Bettelli E et al. Induction and effector functions of T(H)17 cells. Nature 453:1051-7 (2008) doi:10.1038/nature07036
Ivanov II et al. Transcriptional regulation of Th17 cell differentiation. Semin Immunol 19:409-17 (2007) doi:10.1016/j.smim.2007.10.011
Di Cesare A et al. The IL-23/Th17 axis in the immunopathogenesis of psoriasis. J Invest Dermatol 129:1339-50 (2009) doi:10.1038/jid.2009.59
Jetten AM. Retinoid-related orphan receptors (RORs): critical roles in development, immunity, circadian rhythm, and cellular metabolism. Nucl Recept Signal 7:e003 (2009) doi:10.1621/nrs.07003
Bene L et al. Cellular and molecular mechanisms in the two major forms of inflammatory bowel disease. Pathol Oncol Res 17:463-72 (2011) doi:10.1007/s12253-011-9397-4
